Glutathione metabolism - Aeromonas oralensis
KEGG pathway aoj00480
Organism: Aeromonas oralensis (Prokaryotes > Bacteria > other Gammaproteobacteria > Aeromonas)
The steps and any description are KEGG's general ones. This genome's genes are matched to them by orthology.
Only part of this genome's gene assignments is listed here.
Class: Metabolism > Metabolism of other amino acids

Glutathione biosynthesis, glutamate => glutathione (module M00118, complete in this genome):
Step 1: L-Glutamate => gamma-L-Glutamyl-L-cysteine. ATP + L-Glutamate + L-Cysteine <=> ADP + Orthophosphate + gamma-L-Glutamyl-L-cysteine (R00894, EC 6.3.2.2). Catalysed by glutamate---cysteine ligase: gshA (ACPDZI_03295).
Step 2: gamma-L-Glutamyl-L-cysteine => Glutathione. ATP + gamma-L-Glutamyl-L-cysteine + Glycine <=> ADP + Orthophosphate + Glutathione (R00497, EC 6.3.2.3). Catalysed by glutathione synthase: gshB (ACPDZI_16050).

Further reactions:
* NADPH + Glutathione disulfide => NADP+ + Glutathione. 2 Glutathione + NADP+ <=> Glutathione disulfide + NADPH + H+ (R00115, EC 1.8.1.7). Catalysed by glutathione reductase (NADPH): gorA (ACPDZI_22510).
* Glutathione => Cys-Gly + L-Glutamate. Glutathione + H2O <=> Cys-Gly + L-Glutamate (R00494, EC 3.4.19.13). Catalysed by gamma-glutamyltranspeptidase / glutathione hydrolase: ggt (ACPDZI_15635).
* Cys-Gly => Glycine + L-Cysteine. Cys-Gly + H2O <=> L-Cysteine + Glycine (R00899, EC 3.4.11.1, 3.4.11.23). Catalysed by leucyl aminopeptidase: ACPDZI_11765, pepA (ACPDZI_19100); PepB aminopeptidase: pepB (ACPDZI_08785).
* Glutathione + L-Amino acid => (5-L-Glutamyl)-L-amino acid + Cys-Gly. Glutathione + L-Amino acid <=> Cys-Gly + (5-L-Glutamyl)-L-amino acid (R01262, EC 2.3.2.2). Catalysed by gamma-glutamyltranspeptidase / glutathione hydrolase: ggt.
* R-S-Glutathione => R-S-Cysteinylglycine + L-Glutamate. R-S-Glutathione + H2O <=> R-S-Cysteinylglycine + L-Glutamate (R03916, EC 2.3.2.2). Catalysed by gamma-glutamyltranspeptidase / glutathione hydrolase: ggt.
* R-S-Cysteinylglycine => S-Substituted L-cysteine + Glycine. R-S-Cysteinylglycine + H2O <=> S-Substituted L-cysteine + Glycine (R04951, EC 3.4.11.1, 3.4.11.23). Catalysed by leucyl aminopeptidase: ACPDZI_11765, pepA; PepB aminopeptidase: pepB.
* Glutathione => Glutathione disulfide. 2 Glutathione + ROOH <=> Glutathione disulfide + H2O + ROH (R12578, EC 1.11.1.27). Catalysed by glutaredoxin/glutathione-dependent peroxiredoxin: ACPDZI_06085.
* NADP+ => NADPH. Isocitrate + NADP+ <=> 2-Oxoglutarate + CO2 + NADPH + H+ (R00267, EC 1.1.1.42). Catalysed by isocitrate dehydrogenase: icd (ACPDZI_06940).

Modules complete in this genome:
* Glutathione biosynthesis, glutamate => glutathione (M00118)
